Organism: Glycine max
Source: MapMan bin assignment (PLAZA 5.0)

Genes assigned to this bin (2):
- LOC100813202 (la-related protein 1A)
- LOC100780505 (la-related protein 1A)

MapMan bin: RNA processing > RNA surveillance > mRNA deadenylation-dependent decay > XRN4-exoribonuclease cofactor (LARP1)
Identifier: 16.4.2.4
Parent bin: RNA processing > RNA surveillance > mRNA deadenylation-dependent decay
